# Folate biosynthesis - Brevundimonas vancanneytii
KEGG pathway bvy00790
Organism: Brevundimonas vancanneytii (Prokaryotes > Bacteria > Alphaproteobacteria > Brevundimonas)
Projected from a reference pathway through KEGG orthologs, so not all of it need apply to this organism.
Class: Metabolism > Metabolism of cofactors and vitamins

Tetrahydrofolate biosynthesis, GTP => THF (module M00126, complete in this genome):
1. GTP => Formamidopyrimidine nucleoside triphosphate. GTP + H2O <=> Formamidopyrimidine nucleoside triphosphate (R00428, EC 3.5.4.16). Catalysed by GTP cyclohydrolase IA: folE_1 (NCTC9239_00809), folE_2 (NCTC9239_02466).
2. Formamidopyrimidine nucleoside triphosphate => 2,5-Diaminopyrimidine nucleoside triphosphate. Formamidopyrimidine nucleoside triphosphate + H2O <=> 2,5-Diaminopyrimidine nucleoside triphosphate + Formate (R05046, EC 3.5.4.16). Catalysed by GTP cyclohydrolase IA: folE_1, folE_2.
3. 2,5-Diaminopyrimidine nucleoside triphosphate <=> 2,5-Diamino-6-(5'-triphosphoryl-3',4'-trihydroxy-2'-oxopentyl)-amino-4-oxopyrimidine (R05048, EC 3.5.4.16). Catalysed by GTP cyclohydrolase IA: folE_1, folE_2.
4. 2,5-Diamino-6-(5'-triphosphoryl-3',4'-trihydroxy-2'-oxopentyl)-amino-4-oxopyrimidine => 7,8-Dihydroneopterin 3'-triphosphate. 7,8-Dihydroneopterin 3'-triphosphate + H2O <=> 2,5-Diamino-6-(5'-triphosphoryl-3',4'-trihydroxy-2'-oxopentyl)-amino-4-oxopyrimidine (R04639, EC 3.5.4.16). Catalysed by GTP cyclohydrolase IA: folE_1, folE_2.
5. 7,8-Dihydroneopterin 3'-triphosphate => Dihydroneopterin phosphate. Reaction R04638. No gene is listed for this step.
6. Dihydroneopterin phosphate => 7,8-Dihydroneopterin. Reaction R04621. No gene is listed for this step.
Alternative to steps 5-6: 7,8-Dihydroneopterin 3'-triphosphate => 7,8-Dihydroneopterin. 7,8-Dihydroneopterin 3'-triphosphate + 3 H2O <=> 7,8-Dihydroneopterin + 3 Orthophosphate (R04620, EC 3.1.3.1). Catalysed by alkaline phosphatase D: phoD (NCTC9239_00946), pld_1 (NCTC9239_02255), pld_2 (NCTC9239_02261).
7. 7,8-Dihydroneopterin => 6-(Hydroxymethyl)-7,8-dihydropterin. 7,8-Dihydroneopterin <=> Glycolaldehyde + 6-(Hydroxymethyl)-7,8-dihydropterin (R03504, EC 4.1.2.25). Catalysed by 7,8-dihydroneopterin aldolase/epimerase/oxygenase: folB (NCTC9239_00388).
8. 6-(Hydroxymethyl)-7,8-dihydropterin => 6-Hydroxymethyl-7,8-dihydropterin diphosphate. ATP + 6-(Hydroxymethyl)-7,8-dihydropterin <=> AMP + 6-Hydroxymethyl-7,8-dihydropterin diphosphate (R03503, EC 2.7.6.3). Catalysed by 2-amino-4-hydroxy-6-hydroxymethyldihydropteridine diphosphokinase: sulD (NCTC9239_01186).
9. From the product of step 7: 6-(Hydroxymethyl)-7,8-dihydropterin => Dihydropteroate. 6-(Hydroxymethyl)-7,8-dihydropterin + 4-Aminobenzoate <=> Dihydropteroate + H2O (R03066, EC 2.5.1.15). Catalysed by dihydropteroate synthase: folP (NCTC9239_02702).
10. From the product of step 8: 6-Hydroxymethyl-7,8-dihydropterin diphosphate => Dihydropteroate. 6-Hydroxymethyl-7,8-dihydropterin diphosphate + 4-Aminobenzoate <=> Diphosphate + Dihydropteroate (R03067, EC 2.5.1.15). Catalysed by dihydropteroate synthase: folP.
11. Dihydropteroate => Dihydrofolate. ATP + Dihydropteroate + L-Glutamate <=> ADP + Orthophosphate + Dihydrofolate (R02237, EC 6.3.2.12, 6.3.2.17). Catalysed by dihydrofolate synthase / folylpolyglutamate synthase: fgs (NCTC9239_00018).
12. Dihydrofolate <=> Tetrahydrofolate. Tetrahydrofolate + NAD+ <=> Dihydrofolate + NADH + H+ (R00936, EC 1.5.1.3). Catalysed by dihydrofolate reductase: dhfrIII (NCTC9239_01469). Alternatively: Tetrahydrofolate + NADP+ <=> Dihydrofolate + NADPH + H+ (R00939, EC 1.5.1.3). Catalysed by dihydrofolate reductase: dhfrIII.

PreQ1 biosynthesis, GTP => 7-Aminomethyl-7-deazaguanine (module M00988, complete in this genome):
1. GTP => Formamidopyrimidine nucleoside triphosphate. Reaction R00428 (folE_1, folE_2), as in step 1 of module M00126.
2. Formamidopyrimidine nucleoside triphosphate => 2,5-Diaminopyrimidine nucleoside triphosphate. Reaction R05046 (folE_1, folE_2), as in step 2 of module M00126.
3. 2,5-Diaminopyrimidine nucleoside triphosphate => 2,5-Diamino-6-(5'-triphosphoryl-3',4'-trihydroxy-2'-oxopentyl)-amino-4-oxopyrimidine. Reaction R05048 (folE_1, folE_2), as in step 3 of module M00126.
4. 2,5-Diamino-6-(5'-triphosphoryl-3',4'-trihydroxy-2'-oxopentyl)-amino-4-oxopyrimidine => 7,8-Dihydroneopterin 3'-triphosphate. Reaction R04639 (folE_1, folE_2), as in step 4 of module M00126.
5. 7,8-Dihydroneopterin 3'-triphosphate => 6-Carboxy-5,6,7,8-tetrahydropterin. 7,8-Dihydroneopterin 3'-triphosphate + H2O <=> 6-Carboxy-5,6,7,8-tetrahydropterin + Acetaldehyde + Triphosphate (R09959, EC 4.1.2.50). Catalysed by 6-pyruvoyltetrahydropterin/6-carboxytetrahydropterin synthase: NCTC9239_00387, NCTC9239_01366.
6. 6-Carboxy-5,6,7,8-tetrahydropterin => 7-Carboxy-7-carbaguanine. 6-Carboxy-5,6,7,8-tetrahydropterin <=> 7-Carboxy-7-carbaguanine + Ammonia (R10002, EC 4.3.99.3). Catalysed by 7-carboxy-7-deazaguanine synthase: queE (NCTC9239_01716).
7. 7-Carboxy-7-carbaguanine => 7-Cyano-7-carbaguanine. 2 ATP + Ammonia + 7-Carboxy-7-carbaguanine <=> 2 AMP + 2 Diphosphate + 7-Cyano-7-carbaguanine (R09978, EC 6.3.4.20). Catalysed by 7-cyano-7-deazaguanine synthase: queC (NCTC9239_01717).
8. 7-Cyano-7-carbaguanine => 7-Aminomethyl-7-carbaguanine. 7-Aminomethyl-7-carbaguanine + 2 NADP+ <=> 7-Cyano-7-carbaguanine + 2 NADPH + 2 H+ (R07605, EC 1.7.1.13). Catalysed by 7-cyano-7-deazaguanine reductase: queF (NCTC9239_02022).

Molybdenum cofactor biosynthesis, GTP => molybdenum cofactor (module M00880, partly present):
1. GTP => (8S)-3',8-Cyclo-7,8-dihydroguanosine 5'-triphosphate. Reaction R09394. No gene is listed for this step.
2. (8S)-3',8-Cyclo-7,8-dihydroguanosine 5'-triphosphate => Precursor Z. (8S)-3',8-Cyclo-7,8-dihydroguanosine 5'-triphosphate + H2O <=> Precursor Z + Diphosphate (R11372, EC 4.6.1.17). Catalysed by cyclic pyranopterin monophosphate synthase: moaC (NCTC9239_01332).
3. Precursor Z => Molybdopterin. Precursor Z + 2 Thiocarboxy-[sulfur-carrier protein] <=> Molybdopterin + 2 Sulfur-carrier protein (R09395, EC 2.8.1.12). Catalysed by molybdopterin synthase catalytic subunit: moaE (NCTC9239_01330).
4. Molybdopterin => Adenylated molybdopterin. ATP + Molybdopterin <=> Diphosphate + Adenylated molybdopterin (R09726, EC 2.7.7.75). Catalysed by molybdopterin adenylyltransferase: moaB (NCTC9239_01331).
5. Adenylated molybdopterin => Molybdoenzyme molybdenum cofactor. Adenylated molybdopterin + Molybdate <=> Molybdoenzyme molybdenum cofactor + AMP + H2O (R09735, EC 2.10.1.1). Catalysed by molybdopterin molybdotransferase: moeA (NCTC9239_01333).

Further reactions:
GTP => 2,5-Diamino-6-(5-phospho-D-ribosylamino)pyrimidin-4(3H)-one. GTP + 4 H2O <=> Formate + 2,5-Diamino-6-(5-phospho-D-ribosylamino)pyrimidin-4(3H)-one + 2 Orthophosphate (R00425, EC 3.5.4.25). Catalysed by 3,4-dihydroxy 2-butanone 4-phosphate synthase / GTP cyclohydrolase II: ribBA (NCTC9239_01751).
7,8-Dihydroneopterin 3'-triphosphate => 6-Pyruvoyltetrahydropterin. 7,8-Dihydroneopterin 3'-triphosphate <=> 6-Pyruvoyltetrahydropterin + Triphosphate (R04286, EC 4.2.3.12). Catalysed by 6-pyruvoyltetrahydropterin/6-carboxytetrahydropterin synthase: NCTC9239_00387, NCTC9239_01366.
7,8-Dihydroneopterin => 7,8-Dihydroxanthopterin. 7,8-Dihydroneopterin + Oxygen <=> 7,8-Dihydroxanthopterin + Formate + Glycolaldehyde (R11037, EC 1.13.11.81). Catalysed by 7,8-dihydroneopterin aldolase/epimerase/oxygenase: folB.
7,8-Dihydroneopterin <=> 7,8-Dihydromonapterin (R11073, EC 5.1.99.8). Catalysed by 7,8-dihydroneopterin aldolase/epimerase/oxygenase: folB.
Dihydrofolate <=> Folate. Dihydrofolate + NAD+ <=> Folate + NADH + H+ (R02235, EC 1.5.1.3). Catalysed by dihydrofolate reductase: dhfrIII.
Folate => Tetrahydrofolate. Tetrahydrofolate + 2 NAD+ <=> Folate + 2 NADH + 2 H+ (R00937, EC 1.5.1.3). Catalysed by dihydrofolate reductase: dhfrIII.
Tetrahydrofolate <=> THF-L-glutamate. ATP + Tetrahydrofolate + L-Glutamate <=> ADP + Orthophosphate + THF-L-glutamate (R00942, EC 6.3.2.17). Catalysed by dihydrofolate synthase / folylpolyglutamate synthase: fgs.
Folate => Tetrahydrofolate. Tetrahydrofolate + 2 NADP+ <=> Folate + 2 NADPH + 2 H+ (R00940, EC 1.5.1.3). Catalysed by dihydrofolate reductase: dhfrIII.
Dihydrofolate <=> Folate. Dihydrofolate + NADP+ <=> Folate + NADPH + H+ (R02236, EC 1.5.1.3). Catalysed by dihydrofolate reductase: dhfrIII.
Tetrahydrobiopterin => 4a-Hydroxytetrahydrobiopterin. L-Phenylalanine + Tetrahydrobiopterin + Oxygen <=> L-Tyrosine + 4a-Hydroxytetrahydrobiopterin (R07211, EC 1.14.16.1). Catalysed by phenylalanine-4-hydroxylase: phhA (NCTC9239_01099).
4a-Hydroxytetrahydrobiopterin => Dihydrobiopterin. 4a-Hydroxytetrahydrobiopterin <=> Dihydrobiopterin + H2O (R04734, EC 4.2.1.96). Catalysed by 4a-hydroxytetrahydrobiopterin dehydratase: phhB (NCTC9239_00192).
7,8-Dihydrobiopterin => Tetrahydrobiopterin. Tetrahydrobiopterin + NADP+ <=> 7,8-Dihydrobiopterin + NADPH + H+ (R11765, EC 1.5.1.3). Catalysed by dihydrofolate reductase: dhfrIII.
Molybdoenzyme molybdenum cofactor => Guanylyl molybdenum cofactor. Molybdoenzyme molybdenum cofactor + GTP <=> Guanylyl molybdenum cofactor + Diphosphate (R11581, EC 2.7.7.77). Catalysed by molybdenum cofactor guanylyltransferase: mobA (NCTC9239_01350).
Chorismate => 4-Amino-4-deoxychorismate. Chorismate + L-Glutamine <=> 4-Amino-4-deoxychorismate + L-Glutamate (R01716, EC 2.6.1.85). Catalysed by para-aminobenzoate synthetase component I: pabB (NCTC9239_00036).
4-Amino-4-deoxychorismate => 4-Aminobenzoate. 4-Amino-4-deoxychorismate <=> 4-Aminobenzoate + Pyruvate (R05553, EC 4.1.3.38). Catalysed by 4-amino-4-deoxychorismate lyase: pabC (NCTC9239_01057).
THF-polyglutamate <=> THF-polyglutamate. ATP + THF-polyglutamate(n) + L-Glutamate <=> ADP + Orthophosphate + THF-polyglutamate(n+1) (R04241, EC 6.3.2.17). Catalysed by dihydrofolate synthase / folylpolyglutamate synthase: fgs.

Modules complete in this genome:
Tetrahydrofolate biosynthesis, GTP => THF (M00126)
PreQ1 biosynthesis, GTP => 7-Aminomethyl-7-deazaguanine (M00988)
